A KEGG organism pathway
Organism: Chryseobacterium nakagawai (Prokaryotes > Bacteria > Bacteroidota > Chryseobacterium)
Derived from the reference map by orthology, which does not show that the pathway is active here.

Reaction sequence 1:
(1) Acetyl-CoA + Oxaloacetate <=> Citrate. Citrate + CoA <=> Acetyl-CoA + H2O + Oxaloacetate (R00351, EC 2.3.3.1, 2.3.3.5). Catalysed by citrate synthase: EG343_16615; 2-methylcitrate synthase: EG343_05795.
(2) Citrate <=> cis-Aconitate. Citrate <=> cis-Aconitate + H2O (R01325, EC 4.2.1.3). Catalysed by aconitate hydratase: EG343_12660; aconitate hydratase 2 / 2-methylisocitrate dehydratase: EG343_12655.
(3) cis-Aconitate <=> Isocitrate. Isocitrate <=> cis-Aconitate + H2O (R01900, EC 4.2.1.3). Catalysed by aconitate hydratase: EG343_12660; aconitate hydratase 2 / 2-methylisocitrate dehydratase: EG343_12655.
(4) Isocitrate => Glyoxylate. Isocitrate <=> Succinate + Glyoxylate (R00479, EC 4.1.3.1). Catalysed by isocitrate/methylisocitrate lyase: aceA (EG343_09140).
(5) Acetyl-CoA + Glyoxylate <=> (S)-Malate. (S)-Malate + CoA <=> Acetyl-CoA + H2O + Glyoxylate (R00472, EC 2.3.3.9). Catalysed by malate synthase: aceB (EG343_09145).
(6) (S)-Malate <=> Oxaloacetate. (S)-Malate + NAD+ <=> Oxaloacetate + NADH + H+ (R00342, EC 1.1.1.37). Catalysed by malate dehydrogenase: EG343_07925.

Reaction sequence 2 (genes listed for only part of it):
(1) Propanoyl-CoA => (S)-Methylmalonyl-CoA. Reaction R01859. No gene is listed for this step.
(2) (S)-Methylmalonyl-CoA => (R)-Methylmalonyl-CoA. (R)-Methylmalonyl-CoA <=> (S)-Methylmalonyl-CoA (R02765, EC 5.1.99.1). Catalysed by methylmalonyl-CoA/ethylmalonyl-CoA epimerase: mce (EG343_17970).
(3) (R)-Methylmalonyl-CoA <=> Succinyl-CoA (R00833, EC 5.4.99.2). Catalysed by methylmalonyl-CoA mutase: EG343_02610, EG343_12980.

Further reactions:
- Acetyl-CoA => Acetoacetyl-CoA. 2 Acetyl-CoA <=> CoA + Acetoacetyl-CoA (R00238, EC 2.3.1.9). Catalysed by acetyl-CoA C-acetyltransferase: EG343_00305, EG343_02540, EG343_15305.
- (2S)-Ethylmalonyl-CoA <=> (2R)-Ethylmalonyl-CoA (R09979, EC 5.1.99.1). Catalysed by methylmalonyl-CoA/ethylmalonyl-CoA epimerase: mce.
- 2-Phosphoglycolate => Glycolate. 2-Phosphoglycolate + H2O <=> Glycolate + Orthophosphate (R01334, EC 3.1.3.18). Catalysed by phosphoglycolate phosphatase: EG343_03495.
- Hydrogen peroxide => Oxygen. 2 Hydrogen peroxide <=> Oxygen + 2 H2O (R00009, EC 1.11.1.6). Catalysed by catalase: EG343_12585.
- Glycine => L-Serine. 5,10-Methylenetetrahydrofolate + Glycine + H2O <=> Tetrahydrofolate + L-Serine (R00945, EC 2.1.2.1). Catalysed by glycine hydroxymethyltransferase: EG343_08555.
- Hydroxypyruvate => D-Glycerate. D-Glycerate + NAD+ <=> Hydroxypyruvate + NADH + H+ (R01388, EC 1.1.1.26). Catalysed by glyoxylate reductase: EG343_04595.
- Glycine => Ammonia. Glycine + Tetrahydrofolate + NAD+ <=> 5,10-Methylenetetrahydrofolate + Ammonia + CO2 + NADH + H+ (R01221, EC 1.4.1.27). Catalysed by glycine cleavage system P protein (glycine dehydrogenase): gcvP (EG343_04330); dihydrolipoyl dehydrogenase: lpdA (EG343_03095), lpdA (EG343_05525), lpdA (EG343_05985), lpdA (EG343_23615); glycine cleavage system T protein (aminomethyltransferase): gcvT (EG343_20980), gcvT (EG343_23300); glycine cleavage system H protein: gcvH (EG343_17445), gcvH (EG343_20630), gcvH (EG343_20975).
- Glycolate <=> Glyoxylate. Glycolate + NAD+ <=> Glyoxylate + NADH + H+ (R00717, EC 1.1.1.26). Catalysed by glyoxylate reductase: EG343_04595.
- L-Glutamate => L-Glutamine. ATP + L-Glutamate + Ammonia <=> ADP + Orthophosphate + L-Glutamine (R00253, EC 6.3.1.2). Catalysed by glutamine synthetase: EG343_15090.
- Acetate => Acetyl-CoA. ATP + Acetate + CoA <=> AMP + Diphosphate + Acetyl-CoA (R00235, EC 6.2.1.1). Catalysed by acetyl-CoA synthetase: acs (EG343_23780).

This pathway is Glyoxylate and dicarboxylate metabolism - Chryseobacterium nakagawai.
KEGG pathway cnk00630
Class: Metabolism > Carbohydrate metabolism

Modules complete in this genome:
- Glyoxylate cycle (M00012)
- Glycine cleavage system (M00621)
